One subsystem of EMBL GEMs Aminobacter aminovorans KCTC 2477, a genome-scale metabolic model of Aminobacter aminovorans KCTC 2477: 11 reactions and 15 genes.
The model file names no subsystems; reactions are grouped by the subsystem or pathway that their identifiers have in BiGG, VMH, KEGG or MetaCyc, so a group may be only a fragment of its pathway.

reaction | equation | compartment | EC | gene rule | PMID
Acetate kinase | Acetate + ATP ⇌ Acetyl phosphate + ADP | cytosol | 2.7.2.15 | WP_067961466.1 | -
Phosphotransacetylase | Acetyl-CoA + Phosphate ⇌ Acetyl phosphate + CoA | cytosol | 2.3.1.8 | WP_067967440.1 | -
Acetyl-CoA synthetase | Acetate + ATP + CoA → Acetyl-CoA + AMP + Diphosphate | cytosol | 6.2.1.1 | WP_067957746.1 or WP_067966021.1 or WP_067967052.1 or WP_067969268.1 | -
Acetaldehyde dehydrogenase (acetylating) | Acetaldehyde + CoA + NAD+ ⇌ Acetyl-CoA + H+ + NADH | cytosol | 1.2.1.10 | WP_067970300.1 | -
Aldose reductase (acetol) | Acetol + H+ + NADPH → (S)-Propane-1,2-diol + NADP+ | cytosol | - | - | -
Lactate racemase | L-Lactate ⇌ D-Lactate | cytosol | 5.1.2.1 | - | -
D-Lactaldehyde NAD+ oxidoreductase (glutathione-formylating) | Reduced glutathione + D-Lactaldehyde + NAD+ ⇌ H+ + (R)-S-Lactoylglutathione + NADH | cytosol | - | WP_067957500.1 | -
Oxaloacetate decarboxylase | H+ + Oxaloacetate → CO2 + Pyruvate | cytosol | 4.1.1.3 | WP_067958411.1 | -
Pyruvate flavodoxin oxidoreductase | CoA + H+ + Pyruvate + Flavodoxin (oxidized) - obsolete → Acetyl-CoA + CO2 + Flavodoxin (reduced) - obsolete | cytosol | 1.2.7.-, 1.2.7.1 | WP_067958423.1 and WP_067964151.1 | -
Alcohol dehydrogenase  reverse rxn  acetaldehyde   ethanol | Acetaldehyde + H+ + NADH → Ethanol + NAD+ | cytosol | 1.1.1.71 | WP_067967149.1 or WP_067969146.1 or WP_067969770.1 | -
Alcohol dehydrogenase (ethanol) | Ethanol + NAD+ ⇌ Acetaldehyde + H+ + NADH | cytosol | 1.1.1.71 | WP_067957500.1 or WP_067961424.1 or WP_067967149.1 or WP_067969146.1 or WP_067969770.1 | -

Genes: WP_067970300.1, WP_067961466.1, WP_067957746.1, WP_067966021.1, WP_067967052.1, WP_067969268.1, WP_067967149.1, WP_067969146.1, WP_067969770.1, WP_067957500.1, WP_067961424.1, WP_067958411.1, WP_067958423.1, WP_067964151.1, WP_067967440.1

Subsystem: Pyruvate metabolism